# Ribosome - Sinocyclocheilus rhinocerous
KEGG pathway srx03010
Organism: Sinocyclocheilus rhinocerous (Eukaryotes > Animals > Fishes > Cypriniformes)
Projected from a reference pathway through KEGG orthologs, so not all of it need apply to this organism.
Class: Genetic Information Processing > Translation

Genes:
* 107746869: 39S ribosomal protein L1, mitochondrial-like isoform X1 [K02863]
* 107752362: 39S ribosomal protein L1, mitochondrial-like isoform X1 [K02863]
* mrpl10 (107754119): large subunit ribosomal protein L10 [K02864]
* rpl10a (107731266): 60S ribosomal protein L10a [K02865]
* 107745738: 60S ribosomal protein L10a-like [K02865]
* rpl11 (107706210): large subunit ribosomal protein L11e [K02868]
* 107742860: large subunit ribosomal protein L11e [K02868]
* 107736207: large subunit ribosomal protein L12e [K02870]
* rpl12 (107740930): large subunit ribosomal protein L12e [K02870]
* rpl13a (107720993): 60S ribosomal protein L13a-like [K02872]
* mrpl14 (107724615): 39S ribosomal protein L14, mitochondrial [K02874]
* mrpl15 (107705289): large subunit ribosomal protein L15 [K02876]
* mrpl16 (107748338): large subunit ribosomal protein L16 [K02878]
* mrpl17 (107723409): large subunit ribosomal protein L17 [K02879]
* 107707946: large subunit ribosomal protein L18Ae [K02882]
* rpl18a (107710074): large subunit ribosomal protein L18Ae [K02882]
* rpl18 (107744687): 60S ribosomal protein L18 [K02883]
* 107748941: 60S ribosomal protein L18-like isoform X1 [K02883]
* mrpl2 (107711408): large subunit ribosomal protein L2 [K02886]
* mrpl20 (107737931): large subunit ribosomal protein L20 [K02887]
* mrpl21 (107726201): large subunit ribosomal protein L21 [K02888]
* rpl22 (107751146): 60S ribosomal protein L22 [K02891]
* 107735056: large subunit ribosomal protein L23Ae [K02893]
* rpl23a (107756151): large subunit ribosomal protein L23Ae [K02893]
* 107737769: large subunit ribosomal protein L23e [K02894]
* rpl23 (107758492): large subunit ribosomal protein L23e [K02894]
* mrpl24 (107733990): large subunit ribosomal protein L24 [K02895]
* 107750383: 60S ribosomal protein L26-like [K02898]
* rpl26 (107751326): 60S ribosomal protein L26 isoform X1 [K02898]
* 107705829: large subunit ribosomal protein L27 [K02899]
* mrpl27 (107723633): large subunit ribosomal protein L27 [K02899]
* 107726310: large subunit ribosomal protein L27Ae [K02900]
* rpl27a (107748949): large subunit ribosomal protein L27Ae [K02900]
* rpl27 (107732848): large subunit ribosomal protein L27e [K02901]
* 107736339: large subunit ribosomal protein L27e [K02901]
* mrpl28 (107715588): large subunit ribosomal protein L28 [K02902]
* 107736154: large subunit ribosomal protein L28 [K02902]
* rpl29 (107750028): large subunit ribosomal protein L29e [K02905]
* mrpl3 (107710340): 39S ribosomal protein L3, mitochondrial-like [K02906]
* 107705162: 39S ribosomal protein L30, mitochondrial-like [K02907]
* 107722555: large subunit ribosomal protein L34 [K02914]
* mrpl36 (107711316): large subunit ribosomal protein L36 [K02919]
* 107741803: 60S ribosomal protein L36 [K02920]
* rpl37a (107713237): 60S ribosomal protein L37a [K02921]
* 107705959: 60S ribosomal protein L37 [K02922]
* rpl38 (107718541): large subunit ribosomal protein L38e [K02923]
* 107752087: 60S ribosomal protein L39 [K02924]
* mrpl4 (107718895): large subunit ribosomal protein L4 [K02926]
* mrpl4 (107753863): large subunit ribosomal protein L4 [K02926]
* uba52 (107723218): ubiquitin-60S ribosomal protein L40 [K02927]
* 107740550: ubiquitin-60S ribosomal protein L40 [K02927]
* 107741971: ubiquitin-like [K02927]
* 107718306: 60S ribosomal protein L4-A-like [K02930]
* rpl5a (107716952): 60S ribosomal protein L5-like [K02932]
* rpl5b (107731839): 60S ribosomal protein L5 [K02932]
* 107732018: 60S ribosomal protein L5 [K02932]
* 107743362: 60S ribosomal protein L5-like [K02932]
* 107740734: large subunit ribosomal protein L6e [K02934]
* rpl6 (107754400): large subunit ribosomal protein L6e [K02934]
* 107710754: 60S ribosomal protein L7a [K02936]
* 107726288: 60S ribosomal protein L7a-like [K02936]
* 107751356: 60S ribosomal protein L7-like [K02937]
* mrpl9 (107729884): large subunit ribosomal protein L9 [K02939]
* 107709470: 60S ribosomal protein L9-like [K02940]
* 107714060: large subunit ribosomal protein LP0 [K02941]
* rplp0 (107719350): large subunit ribosomal protein LP0 [K02941]
* 107751671: large subunit ribosomal protein LP1 [K02942]
* rplp1 (107751827): large subunit ribosomal protein LP1 [K02942]
* 107708152: 60S acidic ribosomal protein P2-like [K02943]
* mrps10 (107738567): small subunit ribosomal protein S10 [K02946]
* 107724518: small subunit ribosomal protein S10e [K02947]
* rps10 (107744411): small subunit ribosomal protein S10e [K02947]
* 107720020: 40S ribosomal protein S11-like [K02949]
* rps15 (107757953): 40S ribosomal protein S15 [K02958]
* 107756660: 28S ribosomal protein S16, mitochondrial-like [K02959]
* mrps17 (107713160): small subunit ribosomal protein S17 [K02961]
* 107738906: 40S ribosomal protein S17-like [K02962]
* rps18 (107724640): small subunit ribosomal protein S18e [K02964]
* 107726165: small subunit ribosomal protein S18e [K02964]
* 107723445: 40S ribosomal protein S19-like [K02966]
* mrps2 (107752970): small subunit ribosomal protein S2 [K02967]
* 107716429: 40S ribosomal protein S20 [K02969]
* 107708021: small subunit ribosomal protein S24e [K02974]
* rps24 (107716356): small subunit ribosomal protein S24e [K02974]
* 107729730: 40S ribosomal protein S26-like [K02976]
* rps27a (107752103): ubiquitin-40S ribosomal protein S27a [K02977]
* 107753896: ubiquitin-40S ribosomal protein S27a [K02977]
* rps27.2 (107723502): 40S ribosomal protein S27 [K02978]
* rps28 (107722520): 40S ribosomal protein S28 [K02979]
* rps2 (107728646): small subunit ribosomal protein S2e [K02981]
* 107758112: small subunit ribosomal protein S2e [K02981]
* faua (107717644): ubiquitin-like protein FUBI [K02983]
* faub (107718759): ubiquitin-like protein FUBI [K02983]
* 107720608: ubiquitin-like protein FUBI [K02983]
* 107729029: ubiquitin-like protein FUBI [K02983]
* rps3a (107745857): 40S ribosomal protein S3a [K02984]
* 107736402: small subunit ribosomal protein S5e [K02989]
* rps5 (107741618): small subunit ribosomal protein S5e [K02989]
* mrps7 (107716268): small subunit ribosomal protein S7 [K02992]
* 107724659: small subunit ribosomal protein S7 [K02992]
* 107721293: 40S ribosomal protein S7 [K02993]
* 107710907: 40S ribosomal protein S8-like [K02995]
* 107713109: 40S ribosomal protein SA-like [K02998]
* 107713526: guanine nucleotide-binding protein subunit beta-2-like 1 isoform X1 [K14753]
* 107731092: guanine nucleotide-binding protein subunit beta-2-like 1 [K14753]
* 107731717: guanine nucleotide-binding protein subunit beta-2-like 1 [K14753]
* 107758550: guanine nucleotide-binding protein subunit beta-2-like 1 [K14753]
* mrpl58 (107720389): peptidyl-tRNA hydrolase ICT1, mitochondrial [K15033; EC 3.1.1.29]
* mrps25 (107711788): small subunit ribosomal protein S25 [K17404]
* 107739652: small subunit ribosomal protein S25 [K17404]
* 107708396: 28S ribosomal protein S26, mitochondrial-like [K17405]
* mrps27 (107712687): small subunit ribosomal protein S27 [K17406]
* 107722667: small subunit ribosomal protein S28 [K17407]
* mrps30 (107720261): small subunit ribosomal protein S30 [K17409]
* mrps33 (107757254): 28S ribosomal protein S33, mitochondrial-like [K17411]
* mrps34 (107754433): small subunit ribosomal protein S34 [K17412]
* mrps35 (107745557): small subunit ribosomal protein S35 [K17413]
* 107710901: 28S ribosomal protein S36, mitochondrial-like [K17414]
* mrpl37 (107716946): large subunit ribosomal protein L37 [K17418]
* 107711285: large subunit ribosomal protein L38 [K17419]
* mrpl39 (107728010): large subunit ribosomal protein L39 [K17420]
* mrpl41 (107730714): 39S ribosomal protein L41, mitochondrial isoform X1 [K17422]
* 107709209: 39S ribosomal protein L47, mitochondrial-like [K17428]
* 107732024: 39S ribosomal protein L47, mitochondrial-like [K17428]
* 107743404: large subunit ribosomal protein L48 [K17429]
* 107720585: 39S ribosomal protein L49, mitochondrial-like [K17430]
* mrpl52 (107742276): large subunit ribosomal protein L52 [K17433]
* 107757478: 39S ribosomal protein L54, mitochondrial-like [K17435]
* 107707588: 39S ribosomal protein L55, mitochondrial-like [K17436]
* 107757989: 39S ribosomal protein L55, mitochondrial-like [K17436]
* 107712298: pentatricopeptide repeat domain-containing protein 3 (small subunit ribosomal protein S39) [K17659]
* ptcd3 (107722437): pentatricopeptide repeat domain-containing protein 3 (small subunit ribosomal protein S39) [K17659]
* ABY15_gr02 (24419182): mitochondrial 12S ribosomal RNA [K26191]
* ABY15_gr01 (24419180): mitochondrial 16S ribosomal RNA [K26192]
